MapMan bin: biodegradation of xenobiotics > lactoylglutathione lyase
Species: Chlamydomonas reinhardtii
Database: MapMan bin assignment (MapMan 3, JGI v5.5)
Identifier: 24.2
Parent bin: biodegradation of xenobiotics

Genes assigned to this bin (2):
- CHLRE_10g466500v5 (uncharacterized protein)
- CHLRE_17g704350v5 (uncharacterized protein)
